UMP biosynthesis via salvage pathway in Jeotgalibaca dankookensis

Class: Pyrimidine metabolism. Proteins placed by automatic annotation (unreviewed entries).

Sub-pathway: UMP from uracil
Step 1 of 1: uracil phosphoribosyltransferase (EC 2.4.2.9). Genes: upp (BW727_101103, A0A1S6IPI7)
  UMP + diphosphate = 5-phospho-alpha-D-ribose 1-diphosphate + uracil [RHEA:13017]

Sub-pathway: UMP from uridine
Step 1 of 1: uridine/cytidine kinase (EC 2.7.1.48). Genes: udk (BW727_100495, A0A1S6IMW1)
  cytidine + ATP = CMP + ADP + H(+) [RHEA:24674]
  uridine + ATP = UMP + ADP + H(+) [RHEA:16825]
